Pathway: Ribosome biogenesis in eukaryotes - Parastagonospora nodorum
KEGG pathway pno03008
Organism: Parastagonospora nodorum (Eukaryotes > Fungi > Ascomycetes > Dothideomycetes)
Genes are placed on KEGG's reference pathway by orthology. The organism may not use every step.
Class: Genetic Information Processing > Translation

Ribosomes are the cellular factories responsible for making proteins. In eukaryotes, ribosome biogenesis involves the production and correct assembly of four rRNAs and about 80 ribosomal proteins. It requires hundreds of factors not present in the mature particle. In the absence of these proteins, ribosome biogenesis is stalled and cell growth is terminated even under optimal growth conditions. The primary pre-rRNA transcript is assembled into the 90S pre-ribosome, which contains both 40S and 60S assembly factors. Within this complex, the pre-rRNA is cleaved. pre-60S ribosomes are subjected to several sequential processing steps in the nucleoplasm involving numerous assembly intermediates before it is exported to the cytoplasm and matured into the 60S ribosomal subunit. The pre-40S ribosome is matured to the small ribosomal subunit in the cytoplasm by cleavage.

Genes
- SNOG_06796: hypothetical protein [K03115]
- SNOG_07157: hypothetical protein [K03115]
- SNOG_04516: hypothetical protein [K03097; EC 2.7.11.1]
- SNOG_15750: hypothetical protein [K14544]
- SNOG_11615: hypothetical protein [K14545]
- SNOG_15587: hypothetical protein [K14546]
- SNOG_00764: hypothetical protein [K14548]
- SNOG_11643: hypothetical protein [K14549]
- SNOG_02203: hypothetical protein [K14550]
- SNOG_08340: hypothetical protein [K14552]
- SNOG_02652: hypothetical protein [K14553]
- SNOG_08452: hypothetical protein [K14554]
- SNOG_03577: hypothetical protein [K14555]
- SNOG_04633: hypothetical protein [K14556]
- SNOG_14489: hypothetical protein [K14557]
- SNOG_11245: hypothetical protein [K14558]
- SNOG_05162: hypothetical protein [K14559]
- SNOG_15842: hypothetical protein [K14560]
- SNOG_07244: hypothetical protein [K14561]
- SNOG_02311: hypothetical protein [K14563; EC 2.1.1.-]
- SNOG_12266: hypothetical protein [K14564]
- SNOG_05757: hypothetical protein [K14565]
- SNOG_10692 (SNOG_10693): hypothetical protein [K12845]
- SNOG_09268: hypothetical protein [K11131; EC 5.4.99.-]
- SNOG_10299: hypothetical protein [K11129]
- SNOG_12018: hypothetical protein [K11128]
- SNOG_03884: hypothetical protein [K14566]
- SNOG_14454: hypothetical protein [K14567]
- SNOG_00483: hypothetical protein [K03685; EC 3.1.26.3]
- SNOG_09389: hypothetical protein [K03685; EC 3.1.26.3]
- SNOG_02027: hypothetical protein [K03685; EC 3.1.26.3]
- SNOG_05760: hypothetical protein [K03685; EC 3.1.26.3]
- SNOG_12263: hypothetical protein [K14568; EC 2.1.1.260]
- SNOG_05864: hypothetical protein [K14569]
- SNOG_04376: hypothetical protein [K14521; EC 2.3.1.-]
- SNOG_04419: hypothetical protein [K11108]
- SNOG_07698 (SNOG_07699): hypothetical protein [K01164; EC 3.1.26.5]
- SNOG_12874: hypothetical protein [K14522; EC 3.1.26.5]
- SNOG_14055: hypothetical protein [K03538; EC 3.1.26.5]
- SNOG_08472: hypothetical protein [K03537; EC 3.1.26.5]
- SNOG_00854: hypothetical protein [K14526; EC 3.1.26.5]
- SNOG_01203: hypothetical protein [K14528; EC 3.1.26.5]
- SNOG_04515: hypothetical protein [K03539; EC 3.1.26.5]
- SNOG_09160: hypothetical protein [K14532]
- SNOG_06734: hypothetical protein [K14530; EC 3.1.26.5]
- SNOG_16530 (SNOG_16531): hypothetical protein [K14570; EC 3.1.-.-]
- SNOG_10708: hypothetical protein [K14570; EC 3.1.-.-]
- SNOG_10969: hypothetical protein [K12618; EC 3.1.13.-]
- SNOG_12693: hypothetical protein [K06943]
- SNOG_00116: hypothetical protein [K14537]
- SNOG_06726: hypothetical protein [K14538]
- SNOG_08783: hypothetical protein [K14571]
- SNOG_13890: hypothetical protein [K14572]
- SNOG_08590: hypothetical protein [K14573]
- SNOG_11147: hypothetical protein [K11883]
- SNOG_00322: hypothetical protein [K14758; EC 2.7.11.1]
- SNOG_14230: hypothetical protein [K07936]
- SNOG_05103: hypothetical protein [K14290]
- SNOG_13995: hypothetical protein [K07562]
- SNOG_04509: hypothetical protein [K14284]
- SNOG_01343: hypothetical protein [K03264]
- SNOG_02052: hypothetical protein [K14574]
- SNOG_09957 (SNOG_09958): hypothetical protein [K14536; EC 3.6.5.-]
- SNOG_09195: hypothetical protein [K14539; EC 3.6.1.-]
- SNOG_02147: hypothetical protein [K14575]
- SNOG_09420: hypothetical protein [K18532; EC 2.7.4.3]
- SNOG_09691: hypothetical protein [K07178; EC 2.7.11.1]
- SNOG_14017: hypothetical protein [K07179; EC 2.7.11.1]
